Organism: Mus musculus (translated from human by orthology)
Evidence: text mining, prediction, high-throughput screens or automatic expansion of pathway diagrams; not curated as such by hand

Text-mined or predicted regulation:
1. Transcription factors without a cited paper, each regulates transcription of [this gene product]: Cebpa, Ctcf, Egr1, Ets1, Gata3, Prdm14, Tfap2c [PAZAR, DoRothEA confidence D]

Target: Pabpc1l
Identifier: A2A5N3
Protein name: Polyadenylate-binding protein 1-like